# Lipoic acid metabolism - Roseomonas gilardii
KEGG pathway rgi00785
Organism: Roseomonas gilardii (Prokaryotes > Bacteria > Alphaproteobacteria > Roseomonas)
Projected from a reference pathway through KEGG orthologs, so not all of it need apply to this organism.
Class: Metabolism > Metabolism of cofactors and vitamins

[Pyruvate oxidation, pyruvate => acetyl-CoA (module M00307, complete in this genome)]
(1) Pyruvate + Thiamin diphosphate => 2-(alpha-Hydroxyethyl)thiamine diphosphate. Pyruvate + Thiamin diphosphate <=> 2-(alpha-Hydroxyethyl)thiamine diphosphate + CO2 (R00014, EC 1.2.4.1). Catalysed by pyruvate dehydrogenase E1 component subunit alpha: RGI145_09005; pyruvate dehydrogenase E1 component subunit beta: RGI145_09000; pyruvate dehydrogenase E1 component: RGI145_19790.
(2) 2-(alpha-Hydroxyethyl)thiamine diphosphate + Enzyme N6-(lipoyl)lysine <=> [Dihydrolipoyllysine-residue acetyltransferase] S-acetyldihydrolipoyllysine + Thiamin diphosphate (R03270, EC 1.2.4.1). Catalysed by pyruvate dehydrogenase E1 component subunit alpha: RGI145_09005; pyruvate dehydrogenase E1 component subunit beta: RGI145_09000; pyruvate dehydrogenase E1 component: RGI145_19790.
(3) [Dihydrolipoyllysine-residue acetyltransferase] S-acetyldihydrolipoyllysine => Acetyl-CoA + Enzyme N6-(dihydrolipoyl)lysine. Acetyl-CoA + Enzyme N6-(dihydrolipoyl)lysine <=> CoA + [Dihydrolipoyllysine-residue acetyltransferase] S-acetyldihydrolipoyllysine (R02569, EC 2.3.1.12). Catalysed by pyruvate dehydrogenase E2 component (dihydrolipoyllysine-residue acetyltransferase): RGI145_08995.
Alternative to steps 1-3: Pyruvate => Acetyl-CoA. Pyruvate + CoA + NAD+ <=> Acetyl-CoA + CO2 + NADH + H+ (R00209, EC 1.2.1.104). Catalysed by pyruvate dehydrogenase E1 component subunit alpha: RGI145_09005; pyruvate dehydrogenase E1 component subunit beta: RGI145_09000; pyruvate dehydrogenase E1 component: RGI145_19790; dihydrolipoyl dehydrogenase: RGI145_08980, RGI145_15915; pyruvate dehydrogenase E2 component (dihydrolipoyllysine-residue acetyltransferase): RGI145_08995.
(4) Enzyme N6-(dihydrolipoyl)lysine <=> Enzyme N6-(lipoyl)lysine. Enzyme N6-(dihydrolipoyl)lysine + NAD+ <=> Enzyme N6-(lipoyl)lysine + NADH + H+ (R07618, EC 1.8.1.4). Catalysed by dihydrolipoyl dehydrogenase: RGI145_08980, RGI145_15915.

[Glycine cleavage system (module M00621, complete in this genome)]
(1) Glycine + Lipoylprotein <=> [Protein]-S8-aminomethyldihydrolipoyllysine + CO2 (R03425, EC 1.4.4.2). Catalysed by glycine cleavage system P protein (glycine dehydrogenase): RGI145_14455.
(2) [Protein]-S8-aminomethyldihydrolipoyllysine + Tetrahydrofolate <=> Dihydrolipoylprotein + 5,10-Methylenetetrahydrofolate + Ammonia (R04125, EC 2.1.2.10). Catalysed by glycine cleavage system T protein (aminomethyltransferase): gcvT (RGI145_14465).
(3) Dihydrolipoylprotein <=> Lipoylprotein. Dihydrolipoylprotein + NAD+ <=> Lipoylprotein + NADH + H+ (R03815, EC 1.8.1.4). Catalysed by dihydrolipoyl dehydrogenase: RGI145_08980, RGI145_15915.
(4) From the substrate of step 2: Glycine + Tetrahydrofolate => Ammonia + 5,10-Methylenetetrahydrofolate. Glycine + Tetrahydrofolate + NAD+ <=> 5,10-Methylenetetrahydrofolate + Ammonia + CO2 + NADH + H+ (R01221, EC 1.4.1.27). Catalysed by glycine cleavage system P protein (glycine dehydrogenase): RGI145_14455; dihydrolipoyl dehydrogenase: RGI145_08980, RGI145_15915; glycine cleavage system T protein (aminomethyltransferase): gcvT; glycine cleavage system H protein: RGI145_14460.

[Lipoic acid biosynthesis, plants and bacteria, octanoyl-ACP => dihydrolipoyl-E2/H (module M00881, complete in this genome)]
(1) Octanoyl-[acp] => [Lipoyl-carrier protein E2]-N6-octanoyl-L-lysine. Reaction R12427. No gene is listed for this step.
(2) [Lipoyl-carrier protein E2]-N6-octanoyl-L-lysine => Enzyme N6-(dihydrolipoyl)lysine. [Lipoyl-carrier protein E2]-N6-octanoyl-L-lysine + [Fe-S] cluster scaffold protein carrying a [4Fe-4S]2+ cluster + 2 S-Adenosyl-L-methionine + 2 Reduced [2Fe-2S] ferredoxin + 8 H+ <=> Enzyme N6-(dihydrolipoyl)lysine + [Fe-S] cluster scaffold protein + 2 Hydrogen sulfide + 4 Fe2+ + 2 L-Methionine + 2 5'-Deoxyadenosine + 2 Oxidized [2Fe-2S] ferredoxin (R12423, EC 2.8.1.8). Catalysed by lipoyl synthase: RGI145_08975.
(3) From the substrate of step 1: Octanoyl-[acp] => [Glycine cleavage system H]-N6-octanoyl-L-lysine. Reaction R12428. No gene is listed for this step.
(4) [Glycine cleavage system H]-N6-octanoyl-L-lysine => Dihydrolipoylprotein. [Glycine cleavage system H]-N6-octanoyl-L-lysine + [Fe-S] cluster scaffold protein carrying a [4Fe-4S]2+ cluster + 2 S-Adenosyl-L-methionine + 2 Reduced [2Fe-2S] ferredoxin + 8 H+ <=> Dihydrolipoylprotein + [Fe-S] cluster scaffold protein + 2 Hydrogen sulfide + 4 Fe2+ + 2 L-Methionine + 2 5'-Deoxyadenosine + 2 Oxidized [2Fe-2S] ferredoxin (R12424, EC 2.8.1.8). Catalysed by lipoyl synthase: RGI145_08975.

[Further reactions]
2-Oxoglutarate + Thiamin diphosphate => 3-Carboxy-1-hydroxypropyl-ThPP. 2-Oxoglutarate + Thiamin diphosphate <=> 3-Carboxy-1-hydroxypropyl-ThPP + CO2 (R00621, EC 1.2.4.2). Catalysed by 2-oxoglutarate dehydrogenase E1 component: RGI145_15965.
3-Carboxy-1-hydroxypropyl-ThPP + Enzyme N6-(lipoyl)lysine <=> [Dihydrolipoyllysine-residue succinyltransferase] S-succinyldihydrolipoyllysine + Thiamin diphosphate (R03316, EC 1.2.4.2). Catalysed by 2-oxoglutarate dehydrogenase E1 component: RGI145_15965.
[Dihydrolipoyllysine-residue succinyltransferase] S-glutaryldihydrolipoyllysine => Enzyme N6-(dihydrolipoyl)lysine + Glutaryl-CoA. Glutaryl-CoA + Enzyme N6-(dihydrolipoyl)lysine <=> CoA + [Dihydrolipoyllysine-residue succinyltransferase] S-glutaryldihydrolipoyllysine (R02571, EC 2.3.1.61). Catalysed by 2-oxoglutarate dehydrogenase E2 component (dihydrolipoamide succinyltransferase): RGI145_15960.
[Dihydrolipoyllysine-residue succinyltransferase] S-succinyldihydrolipoyllysine => Succinyl-CoA + Enzyme N6-(dihydrolipoyl)lysine. Succinyl-CoA + Enzyme N6-(dihydrolipoyl)lysine <=> CoA + [Dihydrolipoyllysine-residue succinyltransferase] S-succinyldihydrolipoyllysine (R02570, EC 2.3.1.61). Catalysed by 2-oxoglutarate dehydrogenase E2 component (dihydrolipoamide succinyltransferase): RGI145_15960.
(R)-Lipoate => Lipoyl-AMP. ATP + (R)-Lipoate <=> Diphosphate + Lipoyl-AMP (R07770, EC 6.3.1.20). Catalysed by lipoate---protein ligase: RGI145_20180.
Octanoic acid => [Lipoyl-carrier protein E2]-N6-octanoyl-L-lysine. ATP + Octanoic acid + Lipoyl-carrier protein E2 <=> [Lipoyl-carrier protein E2]-N6-octanoyl-L-lysine + AMP + Diphosphate (R12429, EC 6.3.1.20). Catalysed by lipoate---protein ligase: RGI145_20180.
(R)-Lipoate => Lipoylprotein. ATP + (R)-Lipoate + Glycine cleavage system H <=> Lipoylprotein + AMP + Diphosphate (R12433, EC 6.3.1.20). Catalysed by lipoate---protein ligase: RGI145_20180.
Dihydrolipoate => Dihydrolipoyl-AMP. ATP + Dihydrolipoate <=> Dihydrolipoyl-AMP + Diphosphate (R12434). Catalysed by lipoate---protein ligase: RGI145_20180.
(R)-Lipoate => Enzyme N6-(lipoyl)lysine. ATP + (R)-Lipoate + Lipoyl-carrier protein E2 <=> Enzyme N6-(lipoyl)lysine + AMP + Diphosphate (R12449, EC 6.3.1.20). Catalysed by lipoate---protein ligase: RGI145_20180.

[Other genes on the map]
RGI145_05565: lipoate-protein ligase

[Modules complete in this genome]
Glycine cleavage system (M00621)
Pyruvate oxidation, pyruvate => acetyl-CoA (M00307)
Lipoic acid biosynthesis, plants and bacteria, octanoyl-ACP => dihydrolipoyl-E2/H (M00881)
